A KEGG organism pathway
Organism: Alkalihalobacillus sp. LMS39 (Prokaryotes > Bacteria > Bacilli > Alkalihalobacillus)
Genes are placed on KEGG's reference pathway by orthology. The organism may not use every step.

## Reactions
  Malonyl-CoA + Acyl-carrier protein => Malonyl-[acyl-carrier protein]. Malonyl-CoA + Acyl-carrier protein <=> CoA + Malonyl-[acyl-carrier protein] (R01626, EC 2.3.1.39). Catalysed by [acyl-carrier-protein] S-malonyltransferase: fabD (MM271_16835).
  Apo-[acyl-carrier protein] => Acyl-carrier protein. CoA + Apo-[acyl-carrier protein] <=> Adenosine 3',5'-bisphosphate + Acyl-carrier protein (R01625, EC 2.7.8.7). Catalysed by holo-[acyl-carrier protein] synthase: acpS (MM271_01325).

## Other genes on the map
  acpP (MM271_16825): acyl carrier protein [K02078]

The pathway described above: Mycolic acid biosynthesis - Alkalihalobacillus sp. LMS39
KEGG pathway alkl00074
Class: Metabolism > Lipid metabolism
